Organism: Arabidopsis thaliana
Source: MapMan bin assignment (PLAZA 5.0)

Genes assigned to this bin (1):
- ATS1

MapMan bin: Lipid metabolism > glycerolipid biosynthesis > phosphatidate > plastidial phosphatidate biosynthesis > glycerol-3-phosphate acyltransferase (ATS1)
Identifier: 5.2.1.1.2
Parent bin: Lipid metabolism > glycerolipid biosynthesis > phosphatidate > plastidial phosphatidate biosynthesis
